Organism: Olea europaea
Source: MapMan bin assignment (PLAZA 5.0)

Genes assigned to this bin (1):
- Oeu001743.1

MapMan bin: RNA processing > pre-mRNA splicing > U2-type-intron-specific major spliceosome > U4/U6 small nuclear ribonucleoprotein particle (snRNP) > protein factor (PRPF31)
Identifier: 16.2.1.3.3
Parent bin: RNA processing > pre-mRNA splicing > U2-type-intron-specific major spliceosome > U4/U6 small nuclear ribonucleoprotein particle (snRNP)
